A KEGG organism pathway
Organism: Legionella lansingensis (Prokaryotes > Bacteria > other Gammaproteobacteria > Legionella)
Genes are placed on KEGG's reference pathway by orthology. The organism may not use every step.

Reaction sequence 1
(1) Carbamoyl phosphate + L-Ornithine => L-Citrulline. Carbamoyl phosphate + L-Ornithine <=> Orthophosphate + L-Citrulline (R01398, EC 2.1.3.3). Catalysed by ornithine carbamoyltransferase: argF (44548918_01056).
(2) L-Citrulline + L-Aspartate => N-(L-Arginino)succinate. ATP + L-Citrulline + L-Aspartate <=> AMP + Diphosphate + N-(L-Arginino)succinate (R01954, EC 6.3.4.5). Catalysed by argininosuccinate synthase: argG (44548918_00318).
(3) N-(L-Arginino)succinate => L-Arginine + Fumarate. N-(L-Arginino)succinate <=> Fumarate + L-Arginine (R01086, EC 4.3.2.1). Catalysed by argininosuccinate lyase: argH (44548918_00317).

Reaction sequence 2 (genes listed for only part of it)
(1) Ammonia => L-Glutamine. ATP + L-Glutamate + Ammonia <=> ADP + Orthophosphate + L-Glutamine (R00253, EC 6.3.1.2). Catalysed by glutamine synthetase: puuA (44548918_00704), glnA (44548918_01129).
(2) L-Glutamine => Carbamoyl phosphate. 2 ATP + L-Glutamine + HCO3- + H2O <=> 2 ADP + Orthophosphate + L-Glutamate + Carbamoyl phosphate (R00575, EC 6.3.5.5). Catalysed by carbamoyl-phosphate synthase large subunit: carB (44548918_01992); carbamoyl-phosphate synthase small subunit: carA (44548918_00559).
(3) Carbamoyl phosphate => L-Citrulline. Reaction R01398 (argF), as in step 1 of reaction sequence 1.
(4) L-Citrulline => N-(L-Arginino)succinate. Reaction R01954 (argG), as in step 2 of reaction sequence 1.
(5) N-(L-Arginino)succinate => L-Arginine. Reaction R01086 (argH), as in step 3 of reaction sequence 1.
(6) L-Arginine => CO2 + Ammonia. Reaction R13308. No gene is listed for this step.

Reaction sequence 3 (genes listed for only part of it)
(1) L-Glutamate => N-Acetyl-L-glutamate. Reaction R00259. No gene is listed for this step.
(2) N-Acetyl-L-glutamate => N-Acetyl-L-glutamate 5-phosphate. Reaction R02649. No gene is listed for this step.
(3) N-Acetyl-L-glutamate 5-phosphate => N-Acetyl-L-glutamate 5-semialdehyde. Reaction R03443. No gene is listed for this step.
(4) N-Acetyl-L-glutamate 5-semialdehyde => N-Acetylornithine. N-Acetylornithine + 2-Oxoglutarate <=> N-Acetyl-L-glutamate 5-semialdehyde + L-Glutamate (R02283, EC 2.6.1.11). Catalysed by acetylornithine/N-succinyldiaminopimelate aminotransferase: argD (44548918_02626).
(5) N-Acetylornithine + Carbamoyl phosphate => N-Acetyl-L-citrulline. Reaction R07245. No gene is listed for this step.
(6) N-Acetyl-L-citrulline => L-Citrulline. N-Acetyl-L-citrulline + H2O <=> Acetate + L-Citrulline (R09107, EC 3.5.1.16). Catalysed by acetylornithine deacetylase: argE (44548918_02367).
(7) L-Citrulline + L-Aspartate => N-(L-Arginino)succinate. Reaction R01954 (argG), as in step 2 of reaction sequence 1.
(8) N-(L-Arginino)succinate => L-Arginine + Fumarate. Reaction R01086 (argH), as in step 3 of reaction sequence 1.

Further reactions
* N-Acetylornithine => L-Ornithine. N-Acetylornithine + H2O <=> Acetate + L-Ornithine (R00669, EC 3.5.1.16). Catalysed by acetylornithine deacetylase: argE.
* L-Glutamate <=> Ammonia. L-Glutamate + NAD+ + H2O <=> 2-Oxoglutarate + Ammonia + NADH + H+ (R00243, EC 1.4.1.2). Catalysed by glutamate dehydrogenase: gdhB (44548918_01206).
* L-Glutamate <=> Ammonia. L-Glutamate + NADP+ + H2O <=> 2-Oxoglutarate + Ammonia + NADPH + H+ (R00248, EC 1.4.1.4). Catalysed by glutamate dehydrogenase (NADP+): rocG (44548918_00653).
* L-Glutamine => Ammonia. L-Glutamine + H2O <=> L-Glutamate + Ammonia (R00256, EC 3.5.1.2, 6.3.5.5). Catalysed by glutaminase: glsA1 (44548918_00877); carbamoyl-phosphate synthase large subunit: carB; carbamoyl-phosphate synthase small subunit: carA; phosphoribosylformylglycinamidine synthase subunit PurQ / glutaminase: purQ (44548918_00570).
* 2-Oxoglutarate => L-Glutamate. L-Aspartate + 2-Oxoglutarate <=> Oxaloacetate + L-Glutamate (R00355, EC 2.6.1.1). Catalysed by aspartate aminotransferase: 44548918_02687.

Name of this pathway: Arginine biosynthesis - Legionella lansingensis
KEGG pathway llg00220
Class: Metabolism > Amino acid metabolism

Modules complete in this genome
* Arginine biosynthesis, ornithine => arginine (M00844)
